Folate transport and metabolism - Candidatus Nitrososphaera gargensis
KEGG pathway nga04981
Organism: Candidatus Nitrososphaera gargensis (Prokaryotes > Archaea > Nitrososphaerota > Nitrososphaera)
Genes are placed on KEGG's reference pathway by orthology. The organism may not use every step.
Class: Organismal Systems > Digestive system

[Genes]
* Ngar_c22590: putative 5-formyltetrahydrofolate cyclo-ligase [K01934; EC 6.3.3.2]
* glyA (Ngar_c32790): serine hydroxymethyltransferase [K00600; EC 2.1.2.1]
* metH1 (Ngar_c04920): putative methionine synthase [K00548; EC 2.1.1.13]
* metH2 (Ngar_c04950): putative methionine synthase [K00548; EC 2.1.1.13]
